Organism: Homo sapiens
Evidence: text mining, prediction, high-throughput screens or automatic expansion of pathway diagrams; not curated as such by hand

Text-mined or predicted regulation:
1. STAT1 (Signal transducer and activator of transcription 1-alpha/beta) represses transcription of [this gene product] [ORegAnno, DoRothEA confidence D; PMID 22951020]
2. Transcription factors without a cited paper, each regulates transcription of [this gene product]: CEBPA, CTCF, FOS, HNF4A [PAZAR, DoRothEA confidence D]; NFYB [ReMap, DoRothEA confidence D]

Target: TMED5
Identifier: Q9Y3A6
Protein name: Transmembrane emp24 domain-containing protein 5